EMBL GEMs Lentisphaera araneosa HTCC2155: Aromatic Compounds Degradation, B Ketoadipate pathway
Organism: Lentisphaera araneosa HTCC2155
5 reactions and 2 genes.
The model file names no subsystems; reactions are grouped by the subsystem or pathway that their identifiers have in BiGG, VMH, KEGG or MetaCyc, so a group may be only a fragment of its pathway.

- 3-Dehydroshikimate => H2O + 3,4-Dihydroxybenzoate in the cytosol. Dehydroshikimate dehydratase (EC 4.2.1.118), encoded by WP_007279468.1.
- O2 + 3,4-Dihydroxybenzoate => 2 H+ + Cis,cis-Butadiene-1,2,4-tricarboxylate in the cytosol. Protocatechuate 3 4 dioxygenase (EC 1.13.11.3), no gene assigned.
- H+ + Cis,cis-Butadiene-1,2,4-tricarboxylate => 4-Carboxymuconolactone in the cytosol. MUCCY kt (EC 5.5.1.2), no gene assigned.
- H+ + 4-Carboxymuconolactone => CO2 + 5-Oxo-4,5-dihydrofuran-2-acetate in the cytosol. 4CMLCL kt (EC 4.1.1.44), no gene assigned.
- H2O + 5-Oxo-4,5-dihydrofuran-2-acetate => H+ + 3-Oxoadipate in the cytosol. 3-oxoadipate enol-lactone hydrolase (EC 3.1.1.24), encoded by WP_007279585.1.